Protein lipoylation via endogenous pathway in Klebsiella terrigena

Class: Protein modification. Proteins placed by automatic annotation (unreviewed entries).

Sub-pathway: protein N(6)-(lipoyl)lysine from octanoyl-[acyl-carrier-protein]
Step 1 of 2: lipoyl(octanoyl) transferase (EC 2.3.1.181). Genes: lipB (NCTC9997_04571, A0A6D1SGQ4)
  octanoyl-[ACP] + L-lysyl-[protein] = N(6)-octanoyl-L-lysyl-[protein] + holo-[ACP] + H(+) [RHEA:17665]
Step 2 of 2: lipoyl synthase (EC 2.8.1.8). Genes: lipA (NCTC9997_04573, A0A6D1S9E6)
  [[Fe-S] cluster scaffold protein carrying a second [4Fe-4S](2+) cluster] + N(6)-octanoyl-L-lysyl-[protein] + 2 oxidized [2Fe-2S]-[ferredoxin] + 2 S-adenosyl-L-methionine + 4 H(+) = [[Fe-S] cluster scaffold protein] + N(6)-[(R)-dihydrolipoyl]-L-lysyl-[protein] + 4 Fe(3+) + 2 hydrogen sulfide + 2 5'-deoxyadenosine + 2 L-methionine + 2 reduced [2Fe-2S]-[ferredoxin] [RHEA:16585]
